A KEGG organism pathway
Organism: Desulfomicrobium sp. ZS1 (Prokaryotes > Bacteria > Thermodesulfobacteriota > Desulfomicrobium)
The steps and any description are KEGG's general ones. This genome's genes are matched to them by orthology.

Reactions
Propanoyl-CoA <=> Propionyladenylate. Propionyladenylate + CoA <=> AMP + Propanoyl-CoA (R00926, EC 6.2.1.1). Catalysed by acetyl-CoA synthetase: acs (NLA06_06375), NLA06_12360, acs (NLA06_15795).
Propionyladenylate <=> Propanoate. ATP + Propanoate <=> Diphosphate + Propionyladenylate (R01354, EC 6.2.1.1). Catalysed by acetyl-CoA synthetase: acs, NLA06_12360.
Propanoate <=> Propanoyl-CoA. ATP + Propanoate + CoA <=> ADP + Orthophosphate + Propanoyl-CoA (R00920, EC 6.2.1.13). Catalysed by acetate---CoA ligase (ADP-forming): NLA06_00770.
Propanoyl phosphate <=> Propanoyl-CoA. Propanoyl-CoA + Orthophosphate <=> Propanoyl phosphate + CoA (R00921, EC 2.3.1.8). Catalysed by phosphate acetyltransferase: pta (NLA06_08400).
Enzyme N6-(dihydrolipoyl)lysine => Enzyme N6-(lipoyl)lysine. Enzyme N6-(dihydrolipoyl)lysine + NAD+ <=> Enzyme N6-(lipoyl)lysine + NADH + H+ (R07618, EC 1.8.1.4). Catalysed by dihydrolipoyl dehydrogenase: NLA06_02945, lpdA (NLA06_04400).
Propanoate <=> Propanoyl phosphate. ATP + Propanoate <=> ADP + Propanoyl phosphate (R01353, EC 2.7.2.1). Catalysed by acetate kinase: NLA06_08395.
Acetyl-CoA => Malonyl-CoA. ATP + Acetyl-CoA + HCO3- <=> ADP + Orthophosphate + Malonyl-CoA (R00742, EC 6.4.1.2). Catalysed by acetyl-CoA carboxylase carboxyl transferase subunit alpha: NLA06_11240.
Succinate <=> Succinyl-CoA. ATP + Succinate + CoA <=> ADP + Orthophosphate + Succinyl-CoA (R00405, EC 6.2.1.5). Catalysed by succinyl-CoA synthetase alpha subunit: NLA06_05965, sucD (NLA06_09210); succinyl-CoA synthetase beta subunit: NLA06_05970.

The pathway described above: Propanoate metabolism - Desulfomicrobium sp. ZS1
KEGG pathway desu00640
Class: Metabolism > Carbohydrate metabolism
